UMP biosynthesis via salvage pathway in Gelidibacter algens

Class: Pyrimidine metabolism. Proteins placed by automatic annotation (unreviewed entries).

Sub-pathway: UMP from uridine
Step 1 of 1: uridine/cytidine kinase (EC 2.7.1.48). Genes: LX77_00558 (A0A1A7R6G6)
  cytidine + ATP = CMP + ADP + H(+) [RHEA:24674]
  uridine + ATP = UMP + ADP + H(+) [RHEA:16825]
